Pathway: Two-component system - Sulfuricaulis limicola
KEGG pathway slim02020
Organism: Sulfuricaulis limicola (Prokaryotes > Bacteria > other Gammaproteobacteria > Sulfuricaulis)
Genes are placed on KEGG's reference pathway by orthology. The organism may not use every step.
Class: Environmental Information Processing > Signal transduction

[Interactions and regulation (reference wiring, genes placed by orthology)]
  Orthophosphate is linked to SCL_0356 [phoR] (relation type not given).
  SCL_0356 [phoR] activates SCL_0357 [phoB] by phosphorylation.
  Nitrate/Nitrite is linked to SCL_1260 [narX] (relation type not given).
  SCL_1260 [narX] activates SCL_1259 [narL] by phosphorylation.
  Magnesium cation is linked to SCL_2600 [phoQ] (relation type not given).
  SCL_2600 [phoQ] activates SCL_2601 [phoP] by phosphorylation.
  Polymyxin B is linked to SCL_2600 [phoQ] (relation type not given).
  Copper is linked to SCL_0974 [cusS] (relation type not given).
  SCL_0974 [cusS] activates SCL_0973 [cusR] by phosphorylation.
  SCL_0973 [cusR] induces expression of SCL_0470 [cusC], SCL_0469 [cusB] and SCL_0468 [cusA].
  SCL_1640 [glnD] activates SCL_0939 [glnB]/SCL_1952 [glnB].
  SCL_0939 [glnB]/SCL_1952 [glnB] activates SCL_2549 [glnL].
  SCL_2549 [glnL] activates SCL_2550 [glnG] by phosphorylation.
  SCL_2550 [glnG] induces expression of SCL_2548 [glnA].
  Nitrogen is linked to SCL_2549 [glnL] and SCL_0024 [ntrY] (relation type not given).
  SCL_0024 [ntrY] activates SCL_0023 [ntrX] by phosphorylation.
  SCL_0455 [atoC] induces expression of SCL_2757 [ACAT].
  SCL_0910 [pilS] activates the complex of SCL_0909 [pilR] + SCL_2214 [rpoN] by phosphorylation.
  The complex of SCL_0909 [pilR] + SCL_2214 [rpoN] induces expression of SCL_0908 [pilA].
  The complex of SCL_2441 [pilJ] + SCL_2440 [chpA] + SCL_2442 [pilI] activates SCL_2444 [pilG] and SCL_2443 [pilH] by phosphorylation.
  The complex of SCL_1482 [cheA] + SCL_1480 [mcp]/SCL_1484 [mcp] + SCL_1481 [cheW] activates SCL_1483 [cheY] and SCL_1477 [cheB] by phosphorylation.
  SCL_1477 [cheB] inhibits SCL_1480 [mcp]/SCL_1484 [mcp] by demethylation.
  SCL_1479 [cheR] activates SCL_1480 [mcp]/SCL_1484 [mcp] by methylation.
  Tetrathionate is linked to SCL_1941 [ttrS] (relation type not given).
  SCL_0644 [algZ]/SCL_0645 [algZ] activates SCL_0643 [algR] by phosphorylation.
  cis-11-Methyl-2-dodecenoic acid/12-Methyltetradecanoic acid is linked to SCL_1472 [rpfC] (relation type not given).
  SCL_1472 [rpfC] activates SCL_1470 [rpfG] by phosphorylation.
  SCL_1472 [rpfC] dissociates from SCL_1473 [rpfF].
  SCL_1470 [rpfG] acts indirectly on SCL_2214 [rpoN].
  SCL_0220 [regB] activates SCL_0221 [regA] by phosphorylation.
  SCL_0221 [regA] induces expression of SCL_2740 [CYC], SCL_2172 [UQCRFS1], SCL_2171 [CYTB], SCL_2170 [CYC1], SCL_2510 [ccoN], SCL_2509 [ccoO], SCL_2508 [ccoQ] and SCL_2507 [ccoP].

[Genes]
  SCL_0356: histidine kinase [K07636; EC 2.7.13.3]
  SCL_0357: transcriptional regulator PhoB [K07657]
  SCL_0338: phosphate ABC transporter substrate-binding protein [K02040]
  SCL_2600: histidine kinase [K07637; EC 2.7.13.3]
  SCL_2601: transcriptional regulator [K07660]
  SCL_1527: serine peptidase [K04771; EC 3.4.21.107]
  SCL_1933: peptidase [K04771; EC 3.4.21.107]
  SCL_0974: histidine kinase [K07644; EC 2.7.13.3]
  SCL_0973: transcriptional regulator [K07665]
  SCL_0470: transporter [K07796]
  SCL_0469: RND transporter [K07798]
  SCL_0468: cation transporter [K07787]
  SCL_0433: tricarboxylate transporter [K07793]
  SCL_0432: hypothetical protein [K07794]
  SCL_0431: tricarboxylate transporter [K07795]
  SCL_0246: heme A synthase [K02259; EC 1.17.99.9]
  SCL_0247: cytochrome oxidase assembly protein [K02259; EC 1.17.99.9]
  SCL_0411: cytochrome B561 [K02259; EC 1.17.99.9]
  SCL_0001: chromosomal replication initiator protein DnaA [K02313]
  SCL_0644: histidine kinase [K08082; EC 2.7.13.3]
  SCL_0645: histidine kinase [K08082; EC 2.7.13.3]
  SCL_0643: chemotaxis protein CheY [K08083]
  SCL_1260: histidine kinase [K07673; EC 2.7.13.3]
  SCL_1259: LuxR family transcriptional regulator [K07684]
  SCL_1735: carbon storage regulator [K03563]
  SCL_1640: PII uridylyl-transferase [K00990; EC 2.7.7.59]
  SCL_0939: nitrogen regulatory protein P-II [K04751]
  SCL_1952: nitrogen regulatory protein P-II [K04751]
  SCL_2549: sensor histidine kinase [K07708; EC 2.7.13.3]
  SCL_2550: nitrogen regulation protein NR(I) [K07712]
  SCL_2548: glutamine synthetase [K01915; EC 6.3.1.2]
  SCL_0024: histidine kinase [K13598; EC 2.7.13.3]
  SCL_0023: nitrogen assimilation regulatory protein NtrX [K13599]
  SCL_0455: Fis family transcriptional regulator [K07714]
  SCL_2757: acetyl-CoA acetyltransferase [K00626; EC 2.3.1.9]
  SCL_0910: histidine kinase [K02668; EC 2.7.13.3]
  SCL_0909: type 4 fimbriae expression regulatory protein PilR [K02667]
  SCL_2214: RNA polymerase factor sigma-54 [K03092]
  SCL_0908: fimbrial protein [K02650]
  SCL_2140: hydrogenase 2 small subunit [K06282; EC 1.12.99.6]
  SCL_2137: hydrogenase 2 large subunit [K06281; EC 1.12.99.6]
  SCL_1479: chemotaxis protein CheR [K00575; EC 2.1.1.80]
  SCL_1480: chemotaxis protein [K03406]
  SCL_1484: chemotaxis protein [K03406]
  SCL_1481: chemotaxis protein CheW [K03408]
  SCL_1482: chemotaxis protein [K03407; EC 2.7.13.3]
  SCL_1483: Fis family transcriptional regulator [K03413]
  SCL_1477: chemotaxis protein [K03412; EC 3.1.1.61, 3.5.1.44]
  SCL_2441: chemotaxis protein [K02660]
  SCL_2442: protein PilI [K02659]
  SCL_2440: chemotaxis protein CheA [K06596]
  SCL_2444: pilus assembly protein PilG [K02657]
  SCL_2443: chemotaxis protein CheY [K02658]
  SCL_2438: chemotaxis protein [K06598]
  SCL_1746: TRAP dicarboxylate transporter subunit DctP [K11688]
  SCL_2330: C4-dicarboxylate ABC transporter [K11688]
  SCL_2781: ABC transporter substrate-binding protein [K11688]
  SCL_1747: C4-dicarboxylate ABC transporter permease [K11689]
  SCL_2329: membrane protein [K11689]
  SCL_2777: C4-dicarboxylate ABC transporter [K11689]
  SCL_1748: C4-dicarboxylate ABC transporter [K11690]
  SCL_2328: C4-dicarboxylate ABC transporter [K11690]
  SCL_2778: C4-dicarboxylate ABC transporter [K11690]
  SCL_1941: diguanylate cyclase [K13040; EC 2.7.13.3]
  SCL_1472: histidine kinase [K10715; EC 2.7.13.3]
  SCL_1470: divalent ion tolerance protein CutA [K13815]
  SCL_1473: enoyl-CoA hydratase [K13816]
  SCL_0220: histidine kinase [K15011; EC 2.7.13.3]
  SCL_0221: chemotaxis protein CheY [K15012]
  SCL_2172: ubiquinol-cytochrome C reductase [K00411; EC 7.1.1.8]
  SCL_2171: cytochrome B [K00412]
  SCL_2170: cytochrome C [K00413]
  SCL_2740: cytochrome C [K08738]
  SCL_2510: cbb3-type cytochrome c oxidase subunit I [K00404; EC 7.1.1.9]
  SCL_2509: peptidase S41 [K00405]
  SCL_2508: cytochrome C oxidase [K00407]
  SCL_2507: cytochrome Cbb3 [K00406]
  SCL_0100: transporter [K12340]
  SCL_0291: outer membrane efflux protein [K12340]
  SCL_1958: outer membrane efflux protein [K12340]
  SCL_1962: channel protein TolC [K12340]
  SCL_2113: transporter [K12340]
  SCL_1592: sugar transporter [K01991]
  SCL_1730: sugar ABC transporter substrate-binding protein [K01991]
  SCL_1841: sugar ABC transporter substrate-binding protein [K01991]
  SCL_1356: phosphotyrosine protein phosphatase [K25307; EC 3.1.3.48]
  SCL_1792: hypothetical protein [K01179; EC 3.2.1.4]
